Organism: Asparagus officinalis
Source: MapMan bin assignment (PLAZA 5.0)

Genes assigned to this bin (1):
- evm.TU.AsparagusV1_05.894.V1.1

MapMan bin: Chromatin organisation > nucleosome remodeling > INO80 chromatin remodeling complex > component ARP8
Identifier: 12.4.3.3
Parent bin: Chromatin organisation > nucleosome remodeling > INO80 chromatin remodeling complex
